Myo-inositol degradation into D-glucuronate in Drosophila hydei

Class: Polyol metabolism. Proteins placed by automatic annotation (unreviewed entries).

Sub-pathway: D-glucuronate from myo-inositol
Step 1 of 1: inositol oxygenase (EC 1.13.99.1). Genes: LOC111601861 (A0A6J1MBY3)
  myo-inositol + O2 = D-glucuronate + H2O + H(+) [RHEA:23696]
